Mannan Metabolism in Mariniphaga anaerophila DSM 26910
Subsystem of EMBL GEMs Mariniphaga anaerophila DSM 26910, a genome-scale metabolic model of Mariniphaga anaerophila DSM 26910. It holds 5 reactions and 3 genes.
The model file names no subsystems; reactions are grouped by the subsystem or pathway that their identifiers have in BiGG, VMH, KEGG or MetaCyc, so a group may be only a fragment of its pathway.

reaction | equation | compartment | EC | gene rule | PMID
GLCMAN4: Hydrolysis of glucomannan | 3 H2O + Glucomannan (n=4 repeat units, glc beta-1,4 man) -> D-Glucose + 3 D-Mannose | cytosol | - | WP_072997909.1 and WP_073002438.1 and WP_073003578.1 | -
GLCMAN6: Hydrolysis of glucomannan | 5 H2O + Glucomannan (n=6 repeat units, glc beta-1,4 man) -> 2 D-Glucose + 4 D-Mannose | cytosol | - | WP_072997909.1 and WP_073002438.1 and WP_073003578.1 | -
MANA3: Mannase | H2O + Mannotetraose -> D-Mannose + Mannotriose (beta-1,4) | cytosol | - | WP_073002438.1 | -
MANA2: Mannase | H2O + Mannotriose (beta-1,4) -> D-Mannose + Mannobiose (beta-1,4) | cytosol | - | WP_073002438.1 | -
MANA1: Mannase | H2O + Mannobiose (beta-1,4) -> 2 D-Mannose | cytosol | - | WP_073002438.1 | -